Pathway: Pinene, camphor and geraniol degradation - Nitratireductor kimnyeongensis
KEGG pathway nki00907
Organism: Nitratireductor kimnyeongensis (Prokaryotes > Bacteria > Alphaproteobacteria > Nitratireductor)
Derived from the reference map by orthology, which does not show that the pathway is active here.
Only part of this genome's gene assignments is listed here.
Class: Metabolism > Metabolism of terpenoids and polyketides

Reactions:
* (2E)-5-Methylhexa-2,4-dienoyl-CoA => 3-Hydroxy-5-methylhex-4-enoyl-CoA. (2E)-5-Methylhexa-2,4-dienoyl-CoA + H2O <=> 3-Hydroxy-5-methylhex-4-enoyl-CoA (R08093, EC 4.2.1.17). Catalysed by enoyl-CoA hydratase: KW403_09740; 3-hydroxyacyl-CoA dehydrogenase / enoyl-CoA hydratase / 3-hydroxybutyryl-CoA epimerase: KW403_01450, KW403_10605.
* 3-Hydroxy-5-methylhex-4-enoyl-CoA => 5-Methyl-3-oxo-4-hexenoyl-CoA. 3-Hydroxy-5-methylhex-4-enoyl-CoA + NAD+ <=> 5-Methyl-3-oxo-4-hexenoyl-CoA + NADH + H+ (R08094, EC 1.1.1.35). Catalysed by 3-hydroxyacyl-CoA dehydrogenase / enoyl-CoA hydratase / 3-hydroxybutyryl-CoA epimerase: KW403_01450, KW403_10605.
* cis-2-Methyl-5-isopropylhexa-2,5-dienoyl-CoA => 3-Hydroxy-2,6-dimethyl-5-methylene-heptanoyl-CoA. cis-2-Methyl-5-isopropylhexa-2,5-dienoyl-CoA + H2O <=> 3-Hydroxy-2,6-dimethyl-5-methylene-heptanoyl-CoA (R06411, EC 4.2.1.17). Catalysed by enoyl-CoA hydratase: KW403_09740; 3-hydroxyacyl-CoA dehydrogenase / enoyl-CoA hydratase / 3-hydroxybutyryl-CoA epimerase: KW403_01450, KW403_10605.
* trans-2-Methyl-5-isopropylhexa-2,5-dienoyl-CoA => 3-Hydroxy-2,6-dimethyl-5-methylene-heptanoyl-CoA. trans-2-Methyl-5-isopropylhexa-2,5-dienoyl-CoA + H2O <=> 3-Hydroxy-2,6-dimethyl-5-methylene-heptanoyl-CoA (R06412, EC 4.2.1.17). Catalysed by enoyl-CoA hydratase: KW403_09740; 3-hydroxyacyl-CoA dehydrogenase / enoyl-CoA hydratase / 3-hydroxybutyryl-CoA epimerase: KW403_01450, KW403_10605.
